EMBL GEMs Chlorobium phaeovibrioides DSM 265: Oxidative Phosphorylation
Organism: Chlorobium phaeovibrioides DSM 265
6 reactions and 12 genes.
The model file names no subsystems; reactions are grouped by the subsystem or pathway that their identifiers have in BiGG, VMH, KEGG or MetaCyc, so a group may be only a fragment of its pathway.

- ATP [cytosol] + H2O [cytosol] + Calcium [extracellular space] -> ADP [cytosol] + Calcium [cytosol] + H+ [cytosol] + Phosphate [cytosol]. Calcium transport via ABC system (EC 3.6.3.8), encoded by WP_011890224.1.
- H+ + NADH + Ubiquinone-8 -> NAD+ + Ubiquinol-8 in the cytosol. NADH dehydrogenase (ubiquinone-8 ), encoded by WP_011890607.1 or WP_041469675.1.
- 2-Demethylmenaquinone 8 + H+ + NADH -> 2-Demethylmenaquinol 8 + NAD+ in the cytosol. NADH dehydrogenase (demethylmenaquinone-8 & 0 protons), encoded by WP_011890607.1.
- H+ + NADPH + Oxidized thioredoxin -> NADP+ + Reduced thioredoxin in the cytosol. Thioredoxin reductase (NADPH) (EC 1.8.1.9), encoded by WP_011889607.1 or WP_011890221.1 or WP_011890249.1 or WP_011890571.1 or (WP_011890221.1 and WP_011890249.1) or (WP_011890249.1 and WP_011890250.1).
- 2 H+ [cytosol] + Menaquinol 8 [cytosol] + 0.5 O2 [cytosol] -> H2O [cytosol] + Menaquinone 8 [cytosol] + 2 H+ [periplasm]. Cytochrome oxidase bd (menaquinol-8: 2 protons) (periplasm), encoded by WP_011889779.1 and WP_011889780.1 and WP_011889781.1 and WP_011890683.1.
- H+ + Menaquinone 8 + NADH -> Menaquinol 8 + NAD+ in the cytosol. NADH dehydrogenase (menaquinone-8 & 0 protons), encoded by WP_011890607.1.